# Pcf11
Organism: Rattus norvegicus (translated from human by orthology)
Identifier: A0A8I6GJT1

Regulation collected from pathway and interaction resources:
- Wnk1 acts on Pcf11 [PhosphoSite; PMID 29196535]
- Signalling regulators without a cited paper, each activates Pcf11: Cpsf7, Nudt21 [Wang]
- Foxp3 regulates transcription of Pcf11 [HTRIdb; PMID 20554955]